L-serine biosynthesis in Streptomyces chattanoogensis

Class: Amino-acid biosynthesis. Proteins placed by automatic annotation (unreviewed entries).

Sub-pathway: L-serine from 3-phospho-D-glycerate
Step 1 of 3: phosphoglycerate dehydrogenase (EC 1.1.1.95); 2-oxoglutarate reductase (EC 1.1.1.399). Genes: ADL29_02805 (A0A0N0Y351)
  (2R)-3-phosphoglycerate + NAD(+) = 3-phosphooxypyruvate + NADH + H(+) [RHEA:12641]
  (R)-2-hydroxyglutarate + NAD(+) = 2-oxoglutarate + NADH + H(+) [RHEA:49612]
Step 2 of 3: phosphoserine transaminase (EC 2.6.1.52). Genes: serC (ADL29_04545, A0A0N0Y252)
  O-phospho-L-serine + 2-oxoglutarate = 3-phosphooxypyruvate + L-glutamate [RHEA:14329]
  4-(phosphooxy)-L-threonine + 2-oxoglutarate = (R)-3-hydroxy-2-oxo-4-phosphooxybutanoate + L-glutamate [RHEA:16573]
Step 3 of 3: phosphoserine phosphatase (EC 3.1.3.3). Genes: ADL29_32740 (A0A0N0XRU9)
  O-phospho-L-serine + H2O = L-serine + phosphate [RHEA:21208]
  O-phospho-D-serine + H2O = D-serine + phosphate [RHEA:24873]
